Chromatin organisation > nucleosome remodeling > ETL1 chromatin remodeling complex > ATPase component Etl1
Acer truncatum, MapMan bin assignment (PLAZA 5.0)

Identifier: 12.4.6.1
Parent bin: Chromatin organisation > nucleosome remodeling > ETL1 chromatin remodeling complex

Genes assigned to this bin (1):
- Atru.chr11.1018
